A KEGG organism pathway
Organism: Butyrivibrio hungatei (Prokaryotes > Bacteria > Clostridia > Butyrivibrio)
Genes are placed on KEGG's reference pathway by orthology. The organism may not use every step.

Reaction sequence 1:
1) D-Fructose 6-phosphate => D-Glucosamine 6-phosphate. L-Glutamine + D-Fructose 6-phosphate <=> L-Glutamate + D-Glucosamine 6-phosphate (R00768, EC 2.6.1.16). Catalysed by glutamine---fructose-6-phosphate transaminase (isomerizing): bhn_I1497.
2) D-Glucosamine 6-phosphate <=> alpha-D-Glucosamine 1-phosphate. alpha-D-Glucosamine 1-phosphate <=> D-Glucosamine 6-phosphate (R02060, EC 5.4.2.10). Catalysed by phosphoglucosamine mutase: bhn_I2447.
3) alpha-D-Glucosamine 1-phosphate => N-Acetyl-alpha-D-glucosamine 1-phosphate. Acetyl-CoA + alpha-D-Glucosamine 1-phosphate <=> CoA + N-Acetyl-alpha-D-glucosamine 1-phosphate (R05332, EC 2.3.1.157). Catalysed by bifunctional UDP-N-acetylglucosamine pyrophosphorylase / glucosamine-1-phosphate N-acetyltransferase: bhn_I1100.
4) N-Acetyl-alpha-D-glucosamine 1-phosphate => UDP-N-acetyl-alpha-D-glucosamine. UTP + N-Acetyl-alpha-D-glucosamine 1-phosphate <=> Diphosphate + UDP-N-acetyl-alpha-D-glucosamine (R00416, EC 2.7.7.23). Catalysed by UDP-N-acetylglucosamine/UDP-N-acetylgalactosamine diphosphorylase: bhn_I0192; bifunctional UDP-N-acetylglucosamine pyrophosphorylase / glucosamine-1-phosphate N-acetyltransferase: bhn_I1100.
5) UDP-N-acetyl-alpha-D-glucosamine => UDP-N-acetyl-3-(1-carboxyvinyl)-D-glucosamine. Phosphoenolpyruvate + UDP-N-acetyl-alpha-D-glucosamine <=> UDP-N-acetyl-3-(1-carboxyvinyl)-D-glucosamine + Orthophosphate (R00660, EC 2.5.1.7). Catalysed by UDP-N-acetylglucosamine 1-carboxyvinyltransferase: bhn_I0548.
6) UDP-N-acetyl-3-(1-carboxyvinyl)-D-glucosamine => UDP-N-acetylmuramate. UDP-N-acetylmuramate + NAD+ <=> UDP-N-acetyl-3-(1-carboxyvinyl)-D-glucosamine + NADH + H+ (R03191, EC 1.3.1.98). Catalysed by UDP-N-acetylmuramate dehydrogenase: bhn_I0114. Alternatively: UDP-N-acetylmuramate + NADP+ <=> UDP-N-acetyl-3-(1-carboxyvinyl)-D-glucosamine + NADPH + H+ (R03192, EC 1.3.1.98). Catalysed by UDP-N-acetylmuramate dehydrogenase: bhn_I0114.

Reaction sequence 2:
1) alpha-D-Galactose => alpha-D-Galactose 1-phosphate. ATP + alpha-D-Galactose <=> ADP + alpha-D-Galactose 1-phosphate (R01092, EC 2.7.1.6). Catalysed by galactokinase: bhn_I2669.
2) alpha-D-Galactose 1-phosphate <=> UDP-alpha-D-galactose. UDP-glucose + alpha-D-Galactose 1-phosphate <=> D-Glucose 1-phosphate + UDP-alpha-D-galactose (R00955, EC 2.7.7.12). Catalysed by UDPglucose--hexose-1-phosphate uridylyltransferase: bhn_I2668.

Reaction sequence 3:
1) UDP-glucose => UDP-glucuronate. UDP-glucose + H2O + 2 NAD+ <=> UDP-glucuronate + 2 NADH + 2 H+ (R00286, EC 1.1.1.22). Catalysed by UDPglucose 6-dehydrogenase: bhn_I1055, bhn_I0470.
2) UDP-glucuronate <=> UDP-D-galacturonate (R01385, EC 5.1.3.6). Catalysed by UDP-glucuronate 4-epimerase: bhn_I0498.

Reaction sequence 4:
1) UDP-glucose <=> UDP-alpha-D-galactose (R00291, EC 5.1.3.2). Catalysed by UDP-glucose 4-epimerase: bhn_I0193.
2) UDP-alpha-D-galactose <=> UDP-alpha-D-galactofuranose (R00505, EC 5.4.99.9). Catalysed by UDP-galactopyranose mutase: bhn_I0593.

Reaction sequence 5 (genes listed for only part of it):
1) alpha-D-Glucose => alpha-D-Glucose 6-phosphate. ATP + alpha-D-Glucose <=> ADP + alpha-D-Glucose 6-phosphate (R01786, EC 2.7.1.2). Catalysed by glucokinase: bhn_I0091, bhn_I0113.
2) alpha-D-Glucose 6-phosphate <=> D-Glucose 1-phosphate. D-Glucose 1-phosphate <=> alpha-D-Glucose 6-phosphate (R00959, EC 5.4.2.2). Catalysed by phosphoglucomutase: bhn_I0880, bhn_I0539.
3) D-Glucose 1-phosphate <=> UDP-glucose. Reaction R00289. No gene is listed for this step.

Further reactions:
N-Acetyl-alpha-D-galactosamine 1-phosphate <=> UDP-N-acetyl-D-galactosamine. UTP + N-Acetyl-alpha-D-galactosamine 1-phosphate <=> Diphosphate + UDP-N-acetyl-D-galactosamine (R10183, EC 2.7.7.83). Catalysed by UDP-N-acetylglucosamine/UDP-N-acetylgalactosamine diphosphorylase: bhn_I0192.
UDP-glucuronate => UDP-D-xylose. UDP-glucuronate <=> UDP-D-xylose + CO2 (R01384, EC 4.1.1.35). Catalysed by UDP-glucuronate decarboxylase: bhn_I0809.
D-Mannose 1-phosphate <=> GDP-mannose. GTP + D-Mannose 1-phosphate <=> Diphosphate + GDP-mannose (R00885, EC 2.7.7.13). Catalysed by mannose-1-phosphate guanylyltransferase: bhn_I0503.
D-Glucosamine 6-phosphate => D-Fructose 6-phosphate. D-Glucosamine 6-phosphate + H2O <=> D-Fructose 6-phosphate + Ammonia (R00765, EC 3.5.99.6). Catalysed by glucosamine-6-phosphate deaminase: bhn_I0108.
UDP-N-acetyl-alpha-D-glucosamine <=> UDP-N-acetyl-D-galactosamine (R00418, EC 5.1.3.7). Catalysed by UDP-N-acetylglucosamine/UDP-N-acetyl-alpha-D-glucosaminouronate 4-epimerase: bhn_I2403.
N-Acetyl-D-glucosamine 6-phosphate => D-Glucosamine 6-phosphate. N-Acetyl-D-glucosamine 6-phosphate + H2O <=> D-Glucosamine 6-phosphate + Acetate (R02059, EC 3.5.1.25). Catalysed by N-acetylglucosamine-6-phosphate deacetylase: bhn_I0666.
N-Acetyl-D-glucosamine => N-Acetyl-D-glucosamine 6-phosphate. Protein N(pi)-phospho-L-histidine + N-Acetyl-D-glucosamine <=> Protein histidine + N-Acetyl-D-glucosamine 6-phosphate (R05199, EC 2.7.1.193). Catalysed by sugar PTS system EIIA component: bhn_I0147; N-acetylglucosamine PTS system EIICBA or EIICB component: bhn_I0148.
Chitobiose => N-Acetyl-D-glucosamine. Chitobiose + H2O <=> 2 N-Acetyl-D-glucosamine (R00022, EC 3.2.1.52). Catalysed by beta-N-acetylhexosaminidase: bhn_I1640.
N-Acetylmuramate => N-Acetylmuramic acid 6-phosphate. N-Acetylmuramate + Protein N(pi)-phospho-L-histidine <=> N-Acetylmuramic acid 6-phosphate + Protein histidine (R08559, EC 2.7.1.192). Catalysed by sugar PTS system EIIA component: bhn_I0147.
alpha-D-Glucose 6-phosphate <=> beta-D-Fructose 6-phosphate (R02740, EC 5.3.1.9). Catalysed by glucose-6-phosphate isomerase: bhn_I0031.
alpha-D-Glucose 6-phosphate <=> D-Fructose 6-phosphate (R13199, EC 5.3.1.9). Catalysed by glucose-6-phosphate isomerase: bhn_I0031.
D-Glucose 1-phosphate <=> ADP-glucose. ATP + D-Glucose 1-phosphate <=> Diphosphate + ADP-glucose (R00948, EC 2.7.7.27). Catalysed by glucose-1-phosphate adenylyltransferase: bhn_I2509, bhn_I2510, bhn_I0970, bhn_I0971.
D-Glucose 1-phosphate <=> CDP-glucose. CTP + D-Glucose 1-phosphate <=> Diphosphate + CDP-glucose (R00956, EC 2.7.7.33). Catalysed by glucose-1-phosphate cytidylyltransferase: bhn_I2267.
UDP-L-arabinose <=> UDP-L-arabinofuranose (R09009, EC 5.4.99.9). Catalysed by UDP-galactopyranose mutase: bhn_I0593.
Arabinan => L-Arabinose. Arabinan + H2O <=> Arabinan + L-Arabinose (R01762, EC 3.2.1.55). Catalysed by alpha-L-arabinofuranosidase: bhn_I0010, bhn_I2228, bhn_I1509; arabinoxylan arabinofuranohydrolase: bhn_I0167.
GDP-L-fucose <=> GDP-4-dehydro-6-deoxy-D-mannose. GDP-L-fucose + NADP+ <=> GDP-4-dehydro-6-deoxy-D-mannose + NADPH + H+ (R05692, EC 1.1.1.271). Catalysed by GDP-L-fucose synthase: bhn_I2440.
D-Fructose => D-Fructose 6-phosphate. ATP + D-Fructose <=> ADP + D-Fructose 6-phosphate (R00760, EC 2.7.1.4). Catalysed by fructokinase: bhn_I0107, bhn_I0583.
D-Glucose => alpha-D-Glucose 6-phosphate. Protein N(pi)-phospho-L-histidine + D-Glucose <=> Protein histidine + alpha-D-Glucose 6-phosphate (R02738, EC 2.7.1.199). Catalysed by sugar PTS system EIIA component: bhn_I0147.

Other genes on the map:
bhn_I2404: nucleotide sugar dehydrogenase [K02474; EC 1.1.1.136, 1.1.1.-]
bhn_I0404: UDP-N-acetylglucosamine 4,6-dehydratase PseB [K15894; EC 4.2.1.115]
bhn_I2423: pseudaminic acid synthase PseI [K15898; EC 2.5.1.97]
bhn_I2439: GDP-mannose 4,6-dehydratase Gmd [K01711; EC 4.2.1.47]
bhn_I0589: NAD dependent epimerase/dehydratase [K15856; EC 1.1.1.281]
bhn_I0587: CDP-glucose 4,6-dehydratase RfbG [K01709; EC 4.2.1.45]
bhn_I0588: DegT/DnrJ/EryC1/StrS aminotransferase family protein [K12452; EC 1.17.1.1]

This pathway is Amino sugar and nucleotide sugar metabolism - Butyrivibrio hungatei.
KEGG pathway bhu00520
Class: Metabolism > Glycan biosynthesis and metabolism

Modules complete in this genome:
UDP-Gal biosynthesis, Gal => UDP-Gal (M00554)
UDP-GlcNAc biosynthesis, prokaryotes, Fru-6P => UDP-GlcNAc (M00909)
UDP-MurNAc biosynthesis, Fru-6P => UDP-MurNAc (M00995)
UDP-GlcA/GalA biosynthesis, UDP-Glc => UDP-GlcA => UDP-GalA (M00999)
UDP-Galf biosynthesis, UDP-Glc => UDP-Galf (M01004)
